Organism: Ceratophyllum demersum
Source: MapMan bin assignment (PLAZA 5.0)

Genes assigned to this bin (2):
- CDE02G1224
- CDE08G0400

MapMan bin: RNA biosynthesis > RNA polymerase II-dependent transcription > RNA polymerase-II assembly and nuclear import > nuclear import factor (GPN1/QQT2)
Identifier: 15.3.1.3
Parent bin: RNA biosynthesis > RNA polymerase II-dependent transcription > RNA polymerase-II assembly and nuclear import
